Cell wall organisation > pectin > modification and degradation > pectate lyase
Aegilops tauschii, MapMan bin assignment (PLAZA 5.0)

Identifier: 21.3.5.2
Parent bin: Cell wall organisation > pectin > modification and degradation

Genes assigned to this bin (7):
- AET2Gv20032300
- AET3Gv20727100
- AET5Gv21179900
- AET6Gv20359000
- AET6Gv20458400
- AET6Gv20944500
- AET7Gv20887500
